Trehalose biosynthesis in Fischerella muscicola CCMEE 5323

Class: Glycan biosynthesis. Proteins placed by automatic annotation (unreviewed entries).

Other members. Genes: CEN44_09180 (A0A2N6K4M3), treZ (CEN44_02735, A0A2N6K861)
